A KEGG organism pathway
Organism: Tuber melanosporum (Eukaryotes > Fungi > Ascomycetes > Pezizomycetes)
Genes are placed on KEGG's reference pathway by orthology. The organism may not use every step.

## Reactions
- Malonyl-[acp] methyl ester => 3-Ketoglutaryl-[acp] methyl ester. Malonyl-[acp] methyl ester + Malonyl-[acyl-carrier protein] <=> 3-Ketoglutaryl-[acp] methyl ester + CO2 + Acyl-carrier protein (R10115, EC 2.3.1.179). Catalysed by 3-oxoacyl-[acyl-carrier-protein] synthase II: GSTUM_00001129001.
- Glutaryl-[acp] methyl ester => 3-Ketopimeloyl-[acp] methyl ester. Glutaryl-[acp] methyl ester + Malonyl-[acyl-carrier protein] <=> 3-Ketopimeloyl-[acp] methyl ester + CO2 + Acyl-carrier protein (R10119, EC 2.3.1.179). Catalysed by 3-oxoacyl-[acyl-carrier-protein] synthase II: GSTUM_00001129001.
- Dethiobiotin => Biotin. Dethiobiotin + Sulfur donor + 2 S-Adenosyl-L-methionine + 2 e- + 2 H+ <=> Biotin + 2 L-Methionine + 2 5'-Deoxyadenosine (R01078, EC 2.8.1.6). Catalysed by biotin synthase: GSTUM_00003573001.
- Biotin => Biotinyl-5'-AMP. ATP + Biotin <=> Diphosphate + Biotinyl-5'-AMP (R01074, EC 6.3.4.10, 6.3.4.11, 6.3.4.15, 6.3.4.9). Catalysed by biotin---protein ligase: GSTUM_00004427001.
- Biotinyl-5'-AMP => Holo-[carboxylase]. Biotinyl-5'-AMP + Apo-[carboxylase] <=> AMP + Holo-[carboxylase] (R05145, EC 6.3.4.10, 6.3.4.11, 6.3.4.15, 6.3.4.9). Catalysed by biotin---protein ligase: GSTUM_00004427001.

## Compounds on the reference map, across all species
L-Lysine; Urea; Biotin; 7,8-Diaminononanoate; Pimeloyl-CoA; 8-Amino-7-oxononanoate; Malonyl-[acyl-carrier protein]; Biotinyl-CoA; Dethiobiotin; Pimelate; Biocytin; Biotinyl-5'-AMP; Holo-[carboxylase]; Malonyl-[acp] methyl ester; Pimeloyl-[acyl-carrier protein]; Pimeloyl-[acyl-carrier protein] methyl ester; 3-Ketoglutaryl-[acp] methyl ester; 3-Hydroxyglutaryl-[acp] methyl ester; Enoylglutaryl-[acp] methyl ester; Glutaryl-[acp] methyl ester; 3-Ketopimeloyl-[acp] methyl ester; 3-Hydroxypimeloyl-[acp] methyl ester; Enoylpimeloyl-[acp] methyl ester; Bisnorbiotin; Tetranorbiotin; Biotin sulfoxide; Biotin sulfone; Long-chain acyl-[acyl-carrier protein]; 8-Amino-7-(carboxyamino)nonanoate

The pathway described above: Biotin metabolism - Tuber melanosporum
KEGG pathway tml00780
Class: Metabolism > Metabolism of cofactors and vitamins

Biotin (vitamin H or vitamin B7) is the essential cofactor of biotin-dependent carboxylases, such as pyruvate carboxylase and acetyl-CoA carboxylase. Mammals cannot synthesize biotin, while in bacteria, fungi, and plants it is synthesized from pimelate thioester through different pathways. In E. coli and many organisms, pimelate thioester is derived from malonyl-ACP. The pathway starts with the methylation to malonyl-ACP methyl ester, followed by the fatty acid chain elongation cycle to form pimeloyl-ACP methyl ester, which is then demethylated to form pimeloyl-ACP. Pimeloyl-ACP is converted to biotin through the final four steps in the biotin bicyclic ring assembly, which are conserved among biotin-producing organisms. In B. subtilis, biotin is derived from pimeloyl-ACP formed by oxidative cleavage of long-chain acyl-ACPs. Some bacteria synthesize biotin from pimeloyl-CoA derived from pimelate. Biotin is covalently attached to biotin-dependent carboxylase by biotin protein ligase, also known as holocarboxylase synthase in mammals, to form an active holocarboxylase. After degradation of the biotinylated carboxylase into biocytin, it is further degraded by biotinidase to release free biotin, which is recycled in holocarboxylase synthesis. Biotin is catabolized by beta-oxidation of the valeric acid side chain or oxidation of sulfur in the heterocyclic ring.

## Related pathways
- Fatty acid biosynthesis; Lysine degradation
